DUMP biosynthesis in Candidatus Methylospira mobilis

Class: Pyrimidine metabolism. Proteins placed by automatic annotation (unreviewed entries).

Sub-pathway: dUMP from dCTP (dUTP route)
Step 1 of 2: dCTP deaminase (EC 3.5.4.13). Genes: dcd (F6R98_14750, A0A5Q0BJJ6)
  dCTP + H2O + H(+) = dUTP + NH4(+) [RHEA:22680]
Step 2 of 2: dUTP diphosphatase (EC 3.6.1.23). Genes: dut (F6R98_15420, A0A5Q0BQ62)
  dUTP + H2O = dUMP + diphosphate + H(+) [RHEA:10248]
